L-cysteine biosynthesis in Alteribacter lacisalsi

Class: Amino-acid biosynthesis. Proteins placed by automatic annotation (unreviewed entries).

Sub-pathway: L-cysteine from L-serine
Step 1 of 2: serine O-acetyltransferase (EC 2.3.1.30). Genes: cysE (CR205_19385, A0A2W0H4Y6)
  L-serine + acetyl-CoA = O-acetyl-L-serine + CoA [RHEA:24560]
Step 2 of 2: cysteine synthase (EC 2.5.1.47). Genes: cysK (CR205_19525, A0A2W0H5F9), cysK (CR205_00640, A0A2W0H5M7)
  O-acetyl-L-serine + hydrogen sulfide = L-cysteine + acetate [RHEA:14829]
